Organism: Brassica napus
Source: MapMan bin assignment (PLAZA 5.0)

Genes assigned to this bin (4):
C07p05910, A07p03690, C01p03510, A01p03160

MapMan bin: Vesicle trafficking > post-Golgi trafficking > clathrin coated vesicle (CCV) machinery > AP-1 trans-Golgi network cargo adaptor complex > small subunit sigma (AP1S)
Identifier: 22.3.1.2.4
Parent bin: Vesicle trafficking > post-Golgi trafficking > clathrin coated vesicle (CCV) machinery > AP-1 trans-Golgi network cargo adaptor complex
